# Sulfur metabolism - Aquarana catesbeiana (American bullfrog)
KEGG pathway acat00920
Organism: Aquarana catesbeiana (American bullfrog) (Eukaryotes > Animals > Amphibians > Anura)
Derived from the reference map by orthology, which does not show that the pathway is active here.
Class: Metabolism > Energy metabolism

Sulfur is an essential element for life and the metabolism of organic sulfur compounds plays an important role in the global sulfur cycle. Sulfur occurs in various oxidation states ranging from +6 in sulfate to -2 in sulfide (H2S). Sulfate reduction can occur in both an energy consuming assimilatory pathway and an energy producing dissimilatory pathway. The assimilatory pathway, which is found in a wide range of organisms, produces reduced sulfur compounds for the biosynthesis of S-containing amino acids and does not lead to direct excretion of sulfide. In the dissimilatory pathway, which is restricted to obligatory anaerobic bacterial and archaeal lineages, sulfate (or sulfur) is the terminal electron acceptor of the respiratory chain producing large quantities of inorganic sulfide. Both pathways start from the activation of sulfate by reaction with ATP to form adenylyl sulfate (APS). In the assimilatory pathway APS is converted to 3'-phosphoadenylyl sulfate (PAPS) and then reduced to sulfite, and sulfite is further reduced to sulfide by the assimilatory sulfite reductase. In the dissimilatory pathway APS is directly reduced to sulfite, and sulfite is further reduced to sulfide by the dissimilatory sulfite reductase. The capacity for oxidation of sulfur is quite widespread among bacteria and archaea, comprising phototrophs and chemolithoautotrophs. The SOX (sulfur-oxidation) system is a well-known sulfur oxidation pathway and is found in both photosynthetic and non-photosynthetic sulfur-oxidizing bacteria. Green sulfur bacteria and purple sulfur bacteria carry out anoxygenic photosynthesis with reduced sulfur compounds such as sulfide and elemental sulfur, as well as thiosulfate (in some species with the SOX system), as the electron donor for photoautotrophic growth. In some chemolithoautotrophic sulfur oxidizers (such as Thiobacillus denitrificans), it has been suggested that dissimilatory sulfur reduction enzymes operate in the reverse direction, forming a sulfur oxidation pathway from sulfite to APS and then to sulfate.

Reactions:
Sulfate <=> Adenylyl sulfate. ATP + Sulfate <=> Diphosphate + Adenylyl sulfate (R00529, EC 2.7.7.4). Catalysed by 3'-phosphoadenosine 5'-phosphosulfate synthase: PAPSS2 (141105998), PAPSS1 (141110601).
Adenylyl sulfate => 3'-Phosphoadenylyl sulfate. ATP + Adenylyl sulfate <=> ADP + 3'-Phosphoadenylyl sulfate (R00509, EC 2.7.1.25). Catalysed by 3'-phosphoadenosine 5'-phosphosulfate synthase: PAPSS2, PAPSS1.
3'-Phosphoadenylyl sulfate => Adenylyl sulfate. 3'-Phosphoadenylyl sulfate + H2O <=> Adenylyl sulfate + Orthophosphate (R00508, EC 3.1.3.7). Catalysed by 3'(2'), 5'-bisphosphate nucleotidase: BPNT1 (141140848); Golgi-resident PAP phosphatase: BPNT2 (141145190).
Sulfite => Sulfate. Sulfite + Oxygen + H2O <=> Sulfate + Hydrogen peroxide (R00533, EC 1.8.3.1). Catalysed by sulfite oxidase: SUOX (141127471).
Hydrogen sulfide => S-Sulfanylglutathione. Hydrogen sulfide + Glutathione + Quinone <=> S-Sulfanylglutathione + Hydroquinone (R11929, EC 1.8.5.8). Catalysed by eukaryotic sulfide quinone oxidoreductase: SQOR (141131407).
S-Sulfanylglutathione => Sulfite. S-Sulfanylglutathione + Oxygen + H2O <=> Glutathione + Sulfite (R08678, EC 1.13.11.18). Catalysed by sulfur dioxygenase: ETHE1 (141110560).
